One subsystem of EMBL GEMs Novosphingobium rosa NBRC 15208, a genome-scale metabolic model of Novosphingobium rosa NBRC 15208: 4 reactions and 5 genes.
The model file names no subsystems; reactions are grouped by the subsystem or pathway that their identifiers have in BiGG, VMH, KEGG or MetaCyc, so a group may be only a fragment of its pathway.

reaction | equation | compartment | EC | gene rule | PMID
3-hydroxyacyl-CoA dehydratase (3-hydroxyisobutyryl-CoA) (mitochondria) | H2O + 2-Methylprop-2-enoyl-CoA => (S)-3-Hydroxyisobutyryl-CoA | cytosol | 4.2.1.17 | - | -
2 Methylprop 2 enoyl CoA  2 Methylbut 2 enoyl CoA | H2O + Trans-2-Methylbut-2-enoyl-CoA <=> (S)-3-Hydroxy-2-methylbutyryl-CoA | cytosol | 4.2.1.17 | WP_068088867.1 or WP_068088939.1 | -
3 hydroxyacyl CoA dehydrogenase  2 Methylacetoacetyl CoA | Nicotinamide adenine dinucleotide + (S)-3-Hydroxy-2-methylbutyryl-CoA <=> H+ + Nicotinamide adenine dinucleotide - reduced + 2-Methyl-3-acetoacetyl-CoA | cytosol | 1.1.1.35 | WP_068079942.1 | -
2-Methylacetyl-CoA thiolase | Coenzyme A + 2-Methyl-3-acetoacetyl-CoA => Acetyl-CoA + Propanoyl-CoA | cytosol | 2.3.1.9 | WP_068079944.1 or WP_068095128.1 | -

Subsystem: Valine, leucine and isoleucine degradation